MapMan bin: Cell cycle organisation > mitosis and meiosis > metaphase to anaphase transition > Anaphase-Promoting Complex/Cyclosome (APC/C)-dependent ubiquitination > APC/C E3 ubiquitin protein ligase complex > arc lamp subcomplex > component APC7
Species: Lupinus albus
Database: MapMan bin assignment (PLAZA 5.0)
Identifier: 13.3.3.1.1.2.3
Parent bin: Cell cycle organisation > mitosis and meiosis > metaphase to anaphase transition > Anaphase-Promoting Complex/Cyclosome (APC/C)-dependent ubiquitination > APC/C E3 ubiquitin protein ligase complex > arc lamp subcomplex

Genes assigned to this bin (1):
- Lalb_Chr18g0055621
